Proline biosynthesis in Amniculibacterium G2-70

Genome GCF_014353055.1 (Bacteroidota); 1 of 4 orthologous groups present.

- ProC, Pyrroline-5-carboxylate reductase (COG0345; EC 1.5.1.2): H9Q20_RS11840 (WP_187477865.1, 270 aa)
Not found in this genome: ProB (COG0263), ProA (COG0014), OCDMu (COG2423)
